Organism: Carica papaya
Source: MapMan bin assignment (PLAZA 5.0)

Genes assigned to this bin (1):
- Cpa.g.sc71.41

MapMan bin: RNA processing > organelle machinery > post-transcriptional gene expression regulation > mitochondrial transcript stability factor (MTSF1)
Identifier: 16.11.5.7
Parent bin: RNA processing > organelle machinery > post-transcriptional gene expression regulation
